Transport, extracellular in Gordonibacter pamelaeae ERR2221155
Subsystem of AGORA2 Gordonibacter pamelaeae ERR2221155, a genome-scale metabolic model of Gordonibacter pamelaeae ERR2221155, version 2.01. It holds 109 reactions and 61 genes.
Reactions are grouped by the subsystem they have in other AGORA2 strains.

1. acetate transporter
   Acetate [extracellular] <=> Acetate [cytoplasm]

2. Adenosylcobalamin transport via ABC system
   Adenosylcobalamin [extracellular] + ATP [cytoplasm] + H2O [cytoplasm] => Adenosylcobalamin [cytoplasm] + ADP [cytoplasm] + H+ [cytoplasm] + phosphate [cytoplasm]
   Genes: ERR2221155.contigs.RAST.CDS.2321 and ERR2221155.contigs.RAST.CDS.2323 and (ERR2221155.contigs.RAST.CDS.2322 or ERR2221155.contigs.RAST.CDS.479 or ERR2221155.contigs.RAST.CDS.3280)

3. L-alanyl-L-aspartate transport via ABC system
   L-alanyl-L-aspartate [extracellular] + ATP [cytoplasm] + H2O [cytoplasm] => ADP [cytoplasm] + L-alanyl-L-aspartate [cytoplasm] + H+ [cytoplasm] + phosphate [cytoplasm]
   Genes: ERR2221155.contigs.RAST.CDS.1540 or ERR2221155.contigs.RAST.CDS.225 or ERR2221155.contigs.RAST.CDS.1541 or ERR2221155.contigs.RAST.CDS.2068 or ERR2221155.contigs.RAST.CDS.1544

4. L-alanyl-L-glutamine transport via ABC system
   L-alanyl-L-glutamine [extracellular] + ATP [cytoplasm] + H2O [cytoplasm] => ADP [cytoplasm] + L-alanyl-L-glutamine [cytoplasm] + H+ [cytoplasm] + phosphate [cytoplasm]
   Genes: ERR2221155.contigs.RAST.CDS.225 or ERR2221155.contigs.RAST.CDS.1540 or ERR2221155.contigs.RAST.CDS.1541 or ERR2221155.contigs.RAST.CDS.2068 or ERR2221155.contigs.RAST.CDS.1544

5. L-alanyl-L-glutamate transport via ABC system
   L-alanyl-L-glutamate [extracellular] + ATP [cytoplasm] + H2O [cytoplasm] => ADP [cytoplasm] + L-alanyl-L-glutamate [cytoplasm] + H+ [cytoplasm] + phosphate [cytoplasm]
   Genes: ERR2221155.contigs.RAST.CDS.225 or ERR2221155.contigs.RAST.CDS.1540 or ERR2221155.contigs.RAST.CDS.1541 or ERR2221155.contigs.RAST.CDS.2068 or ERR2221155.contigs.RAST.CDS.1544

6. L-alanylglycine transport via ABC system
   L-alanylglycine [extracellular] + ATP [cytoplasm] + H2O [cytoplasm] => ADP [cytoplasm] + L-alanylglycine [cytoplasm] + H+ [cytoplasm] + phosphate [cytoplasm]
   Genes: ERR2221155.contigs.RAST.CDS.225 or ERR2221155.contigs.RAST.CDS.1540 or ERR2221155.contigs.RAST.CDS.1541 or ERR2221155.contigs.RAST.CDS.2068 or ERR2221155.contigs.RAST.CDS.1544

7. L-alanyl-L-histidine transport via ABC system
   L-alanyl-L-histidine [extracellular] + ATP [cytoplasm] + H2O [cytoplasm] => ADP [cytoplasm] + L-alanyl-L-histidine [cytoplasm] + H+ [cytoplasm] + phosphate [cytoplasm]
   Genes: ERR2221155.contigs.RAST.CDS.1540 or ERR2221155.contigs.RAST.CDS.225 or ERR2221155.contigs.RAST.CDS.1541 or ERR2221155.contigs.RAST.CDS.1544 or ERR2221155.contigs.RAST.CDS.2068

8. L-alanyl-L-leucine transport via ABC system
   L-alanyl-L-leucine [extracellular] + ATP [cytoplasm] + H2O [cytoplasm] => ADP [cytoplasm] + L-alanyl-L-leucine [cytoplasm] + H+ [cytoplasm] + phosphate [cytoplasm]
   Genes: ERR2221155.contigs.RAST.CDS.1540 or ERR2221155.contigs.RAST.CDS.225 or ERR2221155.contigs.RAST.CDS.1541 or ERR2221155.contigs.RAST.CDS.1544 or ERR2221155.contigs.RAST.CDS.2068

9. L-alanyl-L-threonine transport via ABC system
   L-alanyl-L-threonine [extracellular] + ATP [cytoplasm] + H2O [cytoplasm] => ADP [cytoplasm] + L-alanyl-L-threonine [cytoplasm] + H+ [cytoplasm] + phosphate [cytoplasm]
   Genes: ERR2221155.contigs.RAST.CDS.225 or ERR2221155.contigs.RAST.CDS.1540 or ERR2221155.contigs.RAST.CDS.1541 or ERR2221155.contigs.RAST.CDS.2068 or ERR2221155.contigs.RAST.CDS.1544

10. L-Alanine Reversible Transport via Proton Symport
   L-alanine [extracellular] + H+ [extracellular] <=> L-alanine [cytoplasm] + H+ [cytoplasm]

11. L-arabinose transport via ABC system, EC 3.6.3.17
   L-arabinose [extracellular] + ATP [cytoplasm] + H2O [cytoplasm] => ADP [cytoplasm] + L-arabinose [cytoplasm] + H+ [cytoplasm] + phosphate [cytoplasm]
   Genes: unknown genes and ERR2221155.contigs.RAST.CDS.1087

12. L arginine transport in via proton symport
   L-arginine [extracellular] + H+ [extracellular] => L-arginine [cytoplasm] + H+ [cytoplasm]

13. Y+Lat2 Utilized Transport
   L-arginine [extracellular] + Ornithine [cytoplasm] <=> L-arginine [cytoplasm] + Ornithine [extracellular]
   Genes: ERR2221155.contigs.RAST.CDS.2600 or ERR2221155.contigs.RAST.CDS.3233 or ERR2221155.contigs.RAST.CDS.1877 or ERR2221155.contigs.RAST.CDS.1231

14. arsenite transport via diffusion
   arsenite [extracellular] <=> arsenite [cytoplasm]
   Genes: ERR2221155.contigs.RAST.CDS.3131 or ERR2221155.contigs.RAST.CDS.1843

15. Arsenate transport via permease
   arsenate [extracellular] <=> arsenate [cytoplasm]
   Genes: ERR2221155.contigs.RAST.CDS.3131 or ERR2221155.contigs.RAST.CDS.1843

16. Transport of (R)-3-hydroxybutanoate [extraorganism-cytosol](passive)
   (R)-3-hydroxybutyrate [extracellular] <=> (R)-3-hydroxybutyrate [cytoplasm]
   Genes: ERR2221155.contigs.RAST.CDS.2489

17. Biotin transport via ABC system
   ATP [cytoplasm] + Biotin [extracellular] + H2O [cytoplasm] => ADP [cytoplasm] + Biotin [cytoplasm] + H+ [cytoplasm] + phosphate [cytoplasm]
   Genes: ERR2221155.contigs.RAST.CDS.3517

18. butanesulfonate transport via ABC system
   ATP [cytoplasm] + butanesulfonate [extracellular] + H2O [cytoplasm] => ADP [cytoplasm] + butanesulfonate [cytoplasm] + H+ [cytoplasm] + phosphate [cytoplasm]
   Genes: unknown genes and ERR2221155.contigs.RAST.CDS.1045

19. Calcium transport via proton antiport, irreversible
   calcium(2+) [extracellular] + H+ [cytoplasm] => calcium(2+) [cytoplasm] + H+ [extracellular]

20. Cob(1)alamin transport via ABC system, EC 3.6.3.33
   ATP [cytoplasm] + Cob(I)alamin [extracellular] + H2O [cytoplasm] => ADP [cytoplasm] + Cob(I)alamin [cytoplasm] + H+ [cytoplasm] + phosphate [cytoplasm]
   Genes: ERR2221155.contigs.RAST.CDS.2323 and ERR2221155.contigs.RAST.CDS.2321 and (ERR2221155.contigs.RAST.CDS.479 or ERR2221155.contigs.RAST.CDS.2322 or ERR2221155.contigs.RAST.CDS.3280) and unknown gene

21. Cob(II)alamin transport via ABC system
   ATP [cytoplasm] + Cob(II)alamin [extracellular] + H2O [cytoplasm] => ADP [cytoplasm] + Cob(II)alamin [cytoplasm] + H+ [cytoplasm] + phosphate [cytoplasm]
   Genes: ERR2221155.contigs.RAST.CDS.2321 and ERR2221155.contigs.RAST.CDS.2323 and (ERR2221155.contigs.RAST.CDS.3280 or ERR2221155.contigs.RAST.CDS.2322 or ERR2221155.contigs.RAST.CDS.479)

22. cadmium transport out via ABC system, EC 3.6.3.3, 3.6.3.46
   ATP [cytoplasm] + Cadmium [cytoplasm] + H2O [cytoplasm] => ADP [cytoplasm] + Cadmium [extracellular] + H+ [cytoplasm] + phosphate [cytoplasm]
   Genes: ERR2221155.contigs.RAST.CDS.2275 or ERR2221155.contigs.RAST.CDS.2283 or ERR2221155.contigs.RAST.CDS.590

23. cellobiose transport via PEPPyr PTS
   cellobiose [extracellular] + Phosphoenolpyruvate [cytoplasm] => 6-Phospho-beta-D-glucosyl-(1,4)-D-glucose [cytoplasm] + Pyruvate [cytoplasm]
   Genes: unknown gene and ERR2221155.contigs.RAST.CDS.2203

24. Transport of Pyruvate Reversible via Proton Symport
   H+ [extracellular] + Pyruvate [extracellular] <=> H+ [cytoplasm] + Pyruvate [cytoplasm]

25. L-cysteinylglycine transport via ABC system
   ATP [cytoplasm] + L-cysteinylglycine [extracellular] + H2O [cytoplasm] => ADP [cytoplasm] + L-cysteinylglycine [cytoplasm] + H+ [cytoplasm] + phosphate [cytoplasm]
   Genes: ERR2221155.contigs.RAST.CDS.225 or ERR2221155.contigs.RAST.CDS.1540 or ERR2221155.contigs.RAST.CDS.1541 or ERR2221155.contigs.RAST.CDS.2068 or ERR2221155.contigs.RAST.CDS.1544

26. methanethiol diffusion
   Methanethiol [cytoplasm] <=> Methanethiol [extracellular]

27. choline transport via ABC system
   ATP [cytoplasm] + Choline [extracellular] + H2O [cytoplasm] => ADP [cytoplasm] + Choline [cytoplasm] + H+ [cytoplasm] + phosphate [cytoplasm]
   Genes: unknown gene and ERR2221155.contigs.RAST.CDS.896 and unknown genes

28. Choline ABC transport
   ATP [cytoplasm] + Choline sulfate [extracellular] + H2O [cytoplasm] => ADP [cytoplasm] + Choline sulfate [cytoplasm] + H+ [cytoplasm] + phosphate [cytoplasm]
   Genes: unknown genes and ERR2221155.contigs.RAST.CDS.896 and unknown gene

29. CO2 Transporter via Diffusion
   CO2 [extracellular] <=> CO2 [cytoplasm]

30. cobalt transport in/out via permease (no H+)
   Co2+ [cytoplasm] <=> Co2+ [extracellular]
   Genes: ERR2221155.contigs.RAST.CDS.3413

31. L-carnitine transport via ABC system
   ATP [cytoplasm] + L-Carnitine [extracellular] + H2O [cytoplasm] => ADP [cytoplasm] + L-Carnitine [cytoplasm] + H+ [cytoplasm] + phosphate [cytoplasm]
   Genes: ERR2221155.contigs.RAST.CDS.896 and unknown genes

32. M-diaminopimelic acid ABC transport
   meso-2,6-Diaminoheptanedioate [extracellular] + ATP [cytoplasm] + H2O [cytoplasm] => meso-2,6-Diaminoheptanedioate [cytoplasm] + ADP [cytoplasm] + H+ [cytoplasm] + phosphate [cytoplasm]

33. ethanesulfonate transport via ABC system
   ATP [cytoplasm] + ethanesulfonate [extracellular] + H2O [cytoplasm] => ADP [cytoplasm] + ethanesulfonate [cytoplasm] + H+ [cytoplasm] + phosphate [cytoplasm]
   Genes: unknown genes and ERR2221155.contigs.RAST.CDS.1045

34. iron (II) transport via ABC system
   ATP [cytoplasm] + Fe2+ [extracellular] + H2O [cytoplasm] => ADP [cytoplasm] + Fe2+ [cytoplasm] + H+ [cytoplasm] + phosphate [cytoplasm]
   Genes: ERR2221155.contigs.RAST.CDS.478 or ERR2221155.contigs.RAST.CDS.1481

35. iron (III) transport via ABC system, EC 3.6.3.30
   ATP [cytoplasm] + Fe3+ [extracellular] + H2O [cytoplasm] => ADP [cytoplasm] + Fe3+ [cytoplasm] + H+ [cytoplasm] + phosphate [cytoplasm]

36. Folate Transport via Proton Symport
   Folate [extracellular] + H+ [extracellular] <=> Folate [cytoplasm] + H+ [cytoplasm]

37. formate transport in via proton symport
   Formate [extracellular] + H+ [extracellular] <=> Formate [cytoplasm] + H+ [cytoplasm]
   Genes: ERR2221155.contigs.RAST.CDS.58

38. D-glucose transport via ABC system, EC 3.6.3.17
   ATP [cytoplasm] + D-glucose [extracellular] + H2O [cytoplasm] => ADP [cytoplasm] + D-glucose [cytoplasm] + H+ [cytoplasm] + phosphate [cytoplasm]
   Genes: unknown gene and ERR2221155.contigs.RAST.CDS.1087 and unknown gene

39. L-glutamine transport via ABC system, EC 3.6.3.21
   ATP [cytoplasm] + L-glutamine [extracellular] + H2O [cytoplasm] => ADP [cytoplasm] + L-glutamine [cytoplasm] + H+ [cytoplasm] + phosphate [cytoplasm]
   Genes: ERR2221155.contigs.RAST.CDS.1309 and unknown genes

40. 4-aminobutyrate/glutamate antiport
   4-Aminobutanoate [cytoplasm] + L-glutamate [extracellular] <=> 4-Aminobutanoate [extracellular] + L-glutamate [cytoplasm]
   Genes: ERR2221155.contigs.RAST.CDS.3120

41. Glycyl-L-asparagine transport via ABC system
   ATP [cytoplasm] + Glycyl-L-asparagine [extracellular] + H2O [cytoplasm] => ADP [cytoplasm] + Glycyl-L-asparagine [cytoplasm] + H+ [cytoplasm] + phosphate [cytoplasm]
   Genes: ERR2221155.contigs.RAST.CDS.1540 or ERR2221155.contigs.RAST.CDS.225 or ERR2221155.contigs.RAST.CDS.1541 or ERR2221155.contigs.RAST.CDS.2068 or ERR2221155.contigs.RAST.CDS.1544

42. Glycyl-L-aspartate transport via ABC system
   ATP [cytoplasm] + Glycyl-L-aspartate [extracellular] + H2O [cytoplasm] => ADP [cytoplasm] + Glycyl-L-aspartate [cytoplasm] + H+ [cytoplasm] + phosphate [cytoplasm]
   Genes: ERR2221155.contigs.RAST.CDS.225 or ERR2221155.contigs.RAST.CDS.1540 or ERR2221155.contigs.RAST.CDS.1541 or ERR2221155.contigs.RAST.CDS.1544 or ERR2221155.contigs.RAST.CDS.2068

43. sn-Glycerol 3-phosphate transport via ABC system, EC 3.6.3.20
   ATP [cytoplasm] + Glycerol 3-phosphate [extracellular] + H2O [cytoplasm] => ADP [cytoplasm] + Glycerol 3-phosphate [cytoplasm] + H+ [cytoplasm] + phosphate [cytoplasm]
   Genes: ERR2221155.contigs.RAST.CDS.1219

44. Gly-Cys ABC transporter
   ATP [cytoplasm] + Gly-Cys [extracellular] + H2O [cytoplasm] => ADP [cytoplasm] + Gly-Cys [cytoplasm] + H+ [cytoplasm] + phosphate [cytoplasm]
   Genes: ERR2221155.contigs.RAST.CDS.1540 or ERR2221155.contigs.RAST.CDS.225 or ERR2221155.contigs.RAST.CDS.1541 or ERR2221155.contigs.RAST.CDS.2068 or ERR2221155.contigs.RAST.CDS.1544

45. Glycyl-L-glutamine transport via ABC system
   ATP [cytoplasm] + Glycyl-L-glutamine [extracellular] + H2O [cytoplasm] => ADP [cytoplasm] + Glycyl-L-glutamine [cytoplasm] + H+ [cytoplasm] + phosphate [cytoplasm]
   Genes: ERR2221155.contigs.RAST.CDS.225 or ERR2221155.contigs.RAST.CDS.1540 or ERR2221155.contigs.RAST.CDS.1541 or ERR2221155.contigs.RAST.CDS.2068 or ERR2221155.contigs.RAST.CDS.1544

46. Glycyl-L-glutamate transport via ABC system
   ATP [cytoplasm] + Glycyl-L-glutamate [extracellular] + H2O [cytoplasm] => ADP [cytoplasm] + Glycyl-L-glutamate [cytoplasm] + H+ [cytoplasm] + phosphate [cytoplasm]
   Genes: ERR2221155.contigs.RAST.CDS.225 or ERR2221155.contigs.RAST.CDS.1540 or ERR2221155.contigs.RAST.CDS.1541 or ERR2221155.contigs.RAST.CDS.2068 or ERR2221155.contigs.RAST.CDS.1544

47. Transport of Glycylleucine by the Apical Pept1 Amino Acid Transporters
   Glycylleucine [extracellular] + H+ [extracellular] => Glycylleucine [cytoplasm] + H+ [cytoplasm]
   Genes: ERR2221155.contigs.RAST.CDS.225 or ERR2221155.contigs.RAST.CDS.1540 or ERR2221155.contigs.RAST.CDS.1541 or ERR2221155.contigs.RAST.CDS.1544 or ERR2221155.contigs.RAST.CDS.2068

48. Glycyl-L-methionine transport via ABC system
   ATP [cytoplasm] + Glycyl-L-methionine [extracellular] + H2O [cytoplasm] => ADP [cytoplasm] + Glycyl-L-methionine [cytoplasm] + H+ [cytoplasm] + phosphate [cytoplasm]
   Genes: ERR2221155.contigs.RAST.CDS.1540 or ERR2221155.contigs.RAST.CDS.225 or ERR2221155.contigs.RAST.CDS.1541 or ERR2221155.contigs.RAST.CDS.1544 or ERR2221155.contigs.RAST.CDS.2068

49. Glycyl-L-phenylalanine transport via ABC system
   ATP [cytoplasm] + Glycylphenylalanine [extracellular] + H2O [cytoplasm] => ADP [cytoplasm] + Glycylphenylalanine [cytoplasm] + H+ [cytoplasm] + phosphate [cytoplasm]
   Genes: ERR2221155.contigs.RAST.CDS.1540 or ERR2221155.contigs.RAST.CDS.225 or ERR2221155.contigs.RAST.CDS.1541 or ERR2221155.contigs.RAST.CDS.2068 or ERR2221155.contigs.RAST.CDS.1544

50. Glycyl-L-proline transport via ABC system
   ATP [cytoplasm] + Glycylproline [extracellular] + H2O [cytoplasm] => ADP [cytoplasm] + Glycylproline [cytoplasm] + H+ [cytoplasm] + phosphate [cytoplasm]
   Genes: ERR2221155.contigs.RAST.CDS.225 or ERR2221155.contigs.RAST.CDS.1540 or ERR2221155.contigs.RAST.CDS.1541 or ERR2221155.contigs.RAST.CDS.2068 or ERR2221155.contigs.RAST.CDS.1544

51. Glycyl-L-tyrosine transport via ABC system
   ATP [cytoplasm] + Glycyl-L-tyrosine [extracellular] + H2O [cytoplasm] => ADP [cytoplasm] + Glycyl-L-tyrosine [cytoplasm] + H+ [cytoplasm] + phosphate [cytoplasm]
   Genes: ERR2221155.contigs.RAST.CDS.225 or ERR2221155.contigs.RAST.CDS.1540 or ERR2221155.contigs.RAST.CDS.1541 or ERR2221155.contigs.RAST.CDS.1544 or ERR2221155.contigs.RAST.CDS.2068

52. H2O Transport via Diffusion
   H2O [extracellular] <=> H2O [cytoplasm]

53. Heme transport via ABC system, EC 3.6.3.41
   ATP [cytoplasm] + H2O [cytoplasm] + Protoheme [extracellular] => ADP [cytoplasm] + H+ [cytoplasm] + Protoheme [cytoplasm] + phosphate [cytoplasm]

54. hexanesulfonate transport via ABC system
   ATP [cytoplasm] + H2O [cytoplasm] + hexanesulfonate [extracellular] => ADP [cytoplasm] + H+ [cytoplasm] + hexanesulfonate [cytoplasm] + phosphate [cytoplasm]
   Genes: ERR2221155.contigs.RAST.CDS.1045 and unknown genes

55. Mercury (Hg+2) ABC transporter
   ATP [cytoplasm] + H2O [cytoplasm] + Hg2+ [cytoplasm] => ADP [cytoplasm] + H+ [cytoplasm] + Hg2+ [extracellular] + phosphate [cytoplasm]
   Genes: ERR2221155.contigs.RAST.CDS.590 or ERR2221155.contigs.RAST.CDS.2275 or ERR2221155.contigs.RAST.CDS.2283

56. isethionate transport via ABC system
   ATP [cytoplasm] + H2O [cytoplasm] + Isethionic acid [extracellular] => ADP [cytoplasm] + H+ [cytoplasm] + Isethionic acid [cytoplasm] + phosphate [cytoplasm]
   Genes: ERR2221155.contigs.RAST.CDS.1045 and unknown genes

57. L-cysteate transport via ABC system
   L-cysteate(1-) [extracellular] + ATP [cytoplasm] + H2O [cytoplasm] => L-cysteate(1-) [cytoplasm] + ADP [cytoplasm] + H+ [cytoplasm] + phosphate [cytoplasm]
   Genes: unknown genes and ERR2221155.contigs.RAST.CDS.1045

58. L-leucine reversible transport via proton symport
   H+ [extracellular] + L-leucine [extracellular] <=> H+ [cytoplasm] + L-leucine [cytoplasm]

59. L-Lactate Reversible Transport via Proton Symport
   H+ [extracellular] + L-lactate [extracellular] <=> H+ [cytoplasm] + L-lactate [cytoplasm]

60. maltose transport via ABC system, EC 3.6.3.19
   ATP [cytoplasm] + H2O [cytoplasm] + Maltose [extracellular] => ADP [cytoplasm] + H+ [cytoplasm] + Maltose [cytoplasm] + phosphate [cytoplasm]
   Genes: ERR2221155.contigs.RAST.CDS.1087 and unknown genes

61. L-methionyl-L-alanine transport via ABC system
   ATP [cytoplasm] + H2O [cytoplasm] + L-methionyl-L-alanine [extracellular] => ADP [cytoplasm] + H+ [cytoplasm] + L-methionyl-L-alanine [cytoplasm] + phosphate [cytoplasm]
   Genes: ERR2221155.contigs.RAST.CDS.1540 or ERR2221155.contigs.RAST.CDS.225 or ERR2221155.contigs.RAST.CDS.1541 or ERR2221155.contigs.RAST.CDS.1544 or ERR2221155.contigs.RAST.CDS.2068

62. L-methionine reversible transport via proton symport
   H+ [extracellular] + L-methionine [extracellular] <=> H+ [cytoplasm] + L-methionine [cytoplasm]

63. Menaquinone secretion (menaquinone 7)
   Menaquinone 7 [extracellular] => Menaquinone 7 [cytoplasm]

64. manganese transport in via proton symport
   H+ [extracellular] + Mn2+ [extracellular] => H+ [cytoplasm] + Mn2+ [cytoplasm]
   Genes: ERR2221155.contigs.RAST.CDS.893 or ERR2221155.contigs.RAST.CDS.3113

65. MOPS transport via ABC system
   ATP [cytoplasm] + H2O [cytoplasm] + 3-(n-Morpholino)Propanesulfonic Acid [extracellular] => ADP [cytoplasm] + H+ [cytoplasm] + 3-(n-Morpholino)Propanesulfonic Acid [cytoplasm] + phosphate [cytoplasm]
   Genes: ERR2221155.contigs.RAST.CDS.1045 and unknown genes

66. methanesulfonate transport via ABC system (periplasm)
   ATP [cytoplasm] + H2O [cytoplasm] + methanesulfonate [extracellular] => ADP [cytoplasm] + H+ [cytoplasm] + methanesulfonate [cytoplasm] + phosphate [cytoplasm]
   Genes: unknown genes and ERR2221155.contigs.RAST.CDS.1045

67. Nicotinic acid transport by proton symport reversible
   H+ [cytoplasm] + Nicotinate [cytoplasm] <=> H+ [extracellular] + Nicotinate [extracellular]

68. Sodium Proton Antiporter (H:Na Is 1:1)
   H+ [extracellular] + Sodium [cytoplasm] <=> H+ [cytoplasm] + Sodium [extracellular]
   Genes: ERR2221155.contigs.RAST.CDS.3403 or ERR2221155.contigs.RAST.CDS.1861 or ERR2221155.contigs.RAST.CDS.889 or ERR2221155.contigs.RAST.CDS.1147 or ERR2221155.contigs.RAST.CDS.2596 or ((ERR2221155.contigs.RAST.CDS.2596 or ERR2221155.contigs.RAST.CDS.1147 or ERR2221155.contigs.RAST.CDS.889) and unknown gene)

69. Transport of Ammonium ion, EC 3.2.1.18
   Ammonium [extracellular] <=> Ammonium [cytoplasm]

70. nitrite transport in via proton symport, irreversible
   H+ [extracellular] + Nitrite [extracellular] => H+ [cytoplasm] + Nitrite [cytoplasm]
   Genes: ERR2221155.contigs.RAST.CDS.1098

71. nitrate transport via ABC system
   ATP [cytoplasm] + H2O [cytoplasm] + Nitrate [extracellular] => ADP [cytoplasm] + H+ [cytoplasm] + Nitrate [cytoplasm] + phosphate [cytoplasm]
   Genes: ERR2221155.contigs.RAST.CDS.1043

72. nitrate transport in via proton symport
   H+ [extracellular] + Nitrate [extracellular] => H+ [cytoplasm] + Nitrate [cytoplasm]
   Genes: ERR2221155.contigs.RAST.CDS.1098

73. O2 transport in via diffusion
   O2 [extracellular] => O2 [cytoplasm]

74. Octadecanoate transport via proton symport
   H+ [extracellular] + octadecanoate (n-C18:0) [extracellular] => H+ [cytoplasm] + octadecanoate (n-C18:0) [cytoplasm]

75. Lead (Pb+2) ABC transporter
   ATP [cytoplasm] + H2O [cytoplasm] + Lead [cytoplasm] => ADP [cytoplasm] + H+ [cytoplasm] + Lead [extracellular] + phosphate [cytoplasm]
   Genes: ERR2221155.contigs.RAST.CDS.590 or ERR2221155.contigs.RAST.CDS.2283 or ERR2221155.contigs.RAST.CDS.2275

76. L-phenylalanine reversible transport via proton symport
   H+ [extracellular] + L-phenylalanine [extracellular] <=> H+ [cytoplasm] + L-phenylalanine [cytoplasm]

77. Phenylpyruvate transport in via proton symport reversible
   H+ [extracellular] + keto-phenylpyruvate [extracellular] <=> H+ [cytoplasm] + keto-phenylpyruvate [cytoplasm]

78. phosphate transport via ABC system, EC 3.6.3.27
   ATP [cytoplasm] + H2O [cytoplasm] + phosphate [extracellular] => ADP [cytoplasm] + H+ [cytoplasm] + 2 phosphate [cytoplasm]
   Genes: ERR2221155.contigs.RAST.CDS.3345 and ERR2221155.contigs.RAST.CDS.3344 and ERR2221155.contigs.RAST.CDS.3346 and ERR2221155.contigs.RAST.CDS.3343

79. PIt6b irreversible
   H+ [extracellular] + phosphate [extracellular] => H+ [cytoplasm] + phosphate [cytoplasm]
   Genes: ERR2221155.contigs.RAST.CDS.1266 or ERR2221155.contigs.RAST.CDS.1097

80. PIt7ir
   3 Sodium [extracellular] + phosphate [extracellular] => 3 Sodium [cytoplasm] + phosphate [cytoplasm]
   Genes: ERR2221155.contigs.RAST.CDS.2848

81. Pantothenate sodium symporter
   Sodium [extracellular] + (R)-Pantothenate [extracellular] => Sodium [cytoplasm] + (R)-Pantothenate [cytoplasm]

82. Diphosphate export via proton symport
   H+ [cytoplasm] + Diphosphate [cytoplasm] => H+ [extracellular] + Diphosphate [extracellular]
   Genes: ERR2221155.contigs.RAST.CDS.1266 or ERR2221155.contigs.RAST.CDS.1097

83. Transport of Proline via Pat4
   L-proline [extracellular] <=> L-proline [cytoplasm]
   Genes: ERR2221155.contigs.RAST.CDS.3123

84. L proline transport in via proton symport
   H+ [extracellular] + L-proline [extracellular] => H+ [cytoplasm] + L-proline [cytoplasm]
   Genes: ERR2221155.contigs.RAST.CDS.3123

85. Na+/Proline-L Symporter
   Sodium [extracellular] + L-proline [extracellular] => Sodium [cytoplasm] + L-proline [cytoplasm]
   Genes: ERR2221155.contigs.RAST.CDS.886

86. riboflavin transport in via proton symport reversible
   H+ [extracellular] + Riboflavin [extracellular] <=> H+ [cytoplasm] + Riboflavin [cytoplasm]
   Genes: ERR2221155.contigs.RAST.CDS.2110

87. L-serine reversible transport via proton symport
   H+ [extracellular] + L-serine [extracellular] <=> H+ [cytoplasm] + L-serine [cytoplasm]

88. Siroheme transport via ABC system
   ATP [cytoplasm] + H2O [cytoplasm] + Siroheme [extracellular] => ADP [cytoplasm] + H+ [cytoplasm] + phosphate [cytoplasm] + Siroheme [cytoplasm]

89. sulfate transport in via proton symport
   H+ [extracellular] + sulfate [extracellular] <=> H+ [cytoplasm] + sulfate [cytoplasm]
   Genes: ERR2221155.contigs.RAST.CDS.3051

90. spermidine transport via ABC system, EC 3.6.3.31
   ATP [cytoplasm] + H2O [cytoplasm] + Spermidine [extracellular] => ADP [cytoplasm] + H+ [cytoplasm] + phosphate [cytoplasm] + Spermidine [cytoplasm]

91. succinate transport via proton symport
   H+ [extracellular] + Succinate [extracellular] <=> H+ [cytoplasm] + Succinate [cytoplasm]

92. sulfoacetate transport via ABC system
   ATP [cytoplasm] + H2O [cytoplasm] + sulfoacetate [extracellular] => ADP [cytoplasm] + H+ [cytoplasm] + phosphate [cytoplasm] + sulfoacetate [cytoplasm]
   Genes: ERR2221155.contigs.RAST.CDS.1045 and unknown genes

93. taurine transport via ABC system, EC 3.6.3.36
   ATP [cytoplasm] + H2O [cytoplasm] + Taurine [extracellular] => ADP [cytoplasm] + H+ [cytoplasm] + phosphate [cytoplasm] + Taurine [cytoplasm]
   Genes: (ERR2221155.contigs.RAST.CDS.1045 and unknown genes or ERR2221155.contigs.RAST.CDS.1043

94. Thymidine Transport in via Proton Symport Reversible
   H+ [extracellular] + Thymidine [extracellular] <=> H+ [cytoplasm] + Thymidine [cytoplasm]

95. Thiamine Transport in via Proton Antiport
   H+ [cytoplasm] + Thiamin [extracellular] <=> H+ [extracellular] + Thiamin [cytoplasm]

96. L-tryptophan reversible transport via proton symport
   H+ [extracellular] + L-tryptophan [extracellular] <=> H+ [cytoplasm] + L-tryptophan [cytoplasm]

97. L-tyrosine reversible transport via proton symport
   H+ [extracellular] + L-tyrosine [extracellular] <=> H+ [cytoplasm] + L-tyrosine [cytoplasm]

98. uracil transport in via proton symport
   H+ [extracellular] + uracil [extracellular] => H+ [cytoplasm] + uracil [cytoplasm]
   Genes: ERR2221155.contigs.RAST.CDS.2983

99. L-valine reversible transport via proton symport
   H+ [extracellular] + L-valine [extracellular] <=> H+ [cytoplasm] + L-valine [cytoplasm]

100. xanthine transport in via proton symport
   H+ [extracellular] + Xanthine [extracellular] => H+ [cytoplasm] + Xanthine [cytoplasm]
   Genes: ERR2221155.contigs.RAST.CDS.3231

101. Major Facilitator(MFS) TCDB:2.A.1.14.6
   Chloride [extracellular] <=> Chloride [cytoplasm]
   Genes: ERR2221155.contigs.RAST.CDS.2369

102. Copper transport via ABC system, EC 3.6.3.4
   ATP [cytoplasm] + Cu2+ [extracellular] + H2O [cytoplasm] => ADP [cytoplasm] + Cu2+ [cytoplasm] + H+ [cytoplasm] + phosphate [cytoplasm]
   Genes: ERR2221155.contigs.RAST.CDS.590 or ERR2221155.contigs.RAST.CDS.2283 or ERR2221155.contigs.RAST.CDS.2275

103. Copper export via ATPase, EC 3.6.3, 3.6.3.4
   ATP [cytoplasm] + Cu2+ [cytoplasm] + H2O [cytoplasm] => ADP [cytoplasm] + Cu2+ [extracellular] + H+ [cytoplasm] + phosphate [cytoplasm]
   Genes: ERR2221155.contigs.RAST.CDS.590 or ERR2221155.contigs.RAST.CDS.2283 or ERR2221155.contigs.RAST.CDS.2275

104. H+/K+ Gastric/Non-Gastric P-ATPase And ABC ATPase, EC 3.6.3.10, 3.6.3.12
   ATP [cytoplasm] + H2O [cytoplasm] + potassium [extracellular] => ADP [cytoplasm] + H+ [extracellular] + potassium [cytoplasm] + phosphate [cytoplasm]
   Genes: ERR2221155.contigs.RAST.CDS.849 or ERR2221155.contigs.RAST.CDS.848 or ERR2221155.contigs.RAST.CDS.850

105. potassium transport via uniport reversible (facilitated diffusion)
   potassium [extracellular] <=> potassium [cytoplasm]

106. potassium proton antiporter irreversible
   H+ [extracellular] + potassium [cytoplasm] => H+ [cytoplasm] + potassium [extracellular]
   Genes: ERR2221155.contigs.RAST.CDS.1778 or ERR2221155.contigs.RAST.CDS.200 or ERR2221155.contigs.RAST.CDS.199

107. Zinc transport out via antiport
   H+ [extracellular] + potassium [extracellular] + Zinc [cytoplasm] <=> H+ [cytoplasm] + potassium [cytoplasm] + Zinc [extracellular]

108. magnesium transport via ABC system, EC 3.6.3.2
   ATP [cytoplasm] + H2O [cytoplasm] + magnesium [extracellular] => ADP [cytoplasm] + H+ [cytoplasm] + magnesium [cytoplasm] + phosphate [cytoplasm]

109. magnesium transport in/out via permease (no H+)
   magnesium [cytoplasm] <=> magnesium [extracellular]
   Genes: ERR2221155.contigs.RAST.CDS.3413

Genes: ERR2221155.contigs.RAST.CDS.2321, ERR2221155.contigs.RAST.CDS.2323, ERR2221155.contigs.RAST.CDS.2322, ERR2221155.contigs.RAST.CDS.479, ERR2221155.contigs.RAST.CDS.3280, ERR2221155.contigs.RAST.CDS.1540, ERR2221155.contigs.RAST.CDS.225, ERR2221155.contigs.RAST.CDS.1541, ERR2221155.contigs.RAST.CDS.2068, ERR2221155.contigs.RAST.CDS.1544, ERR2221155.contigs.RAST.CDS.1087, ERR2221155.contigs.RAST.CDS.3131, ERR2221155.contigs.RAST.CDS.1843, ERR2221155.contigs.RAST.CDS.2489, ERR2221155.contigs.RAST.CDS.3517, ERR2221155.contigs.RAST.CDS.1045, ERR2221155.contigs.RAST.CDS.2275, ERR2221155.contigs.RAST.CDS.2283, ERR2221155.contigs.RAST.CDS.590, ERR2221155.contigs.RAST.CDS.2203, ERR2221155.contigs.RAST.CDS.896, ERR2221155.contigs.RAST.CDS.3413, ERR2221155.contigs.RAST.CDS.478, ERR2221155.contigs.RAST.CDS.1481, ERR2221155.contigs.RAST.CDS.58, ERR2221155.contigs.RAST.CDS.1309, ERR2221155.contigs.RAST.CDS.3120, ERR2221155.contigs.RAST.CDS.1219, ERR2221155.contigs.RAST.CDS.849, ERR2221155.contigs.RAST.CDS.848, ERR2221155.contigs.RAST.CDS.850, ERR2221155.contigs.RAST.CDS.1778, ERR2221155.contigs.RAST.CDS.200, ERR2221155.contigs.RAST.CDS.199, ERR2221155.contigs.RAST.CDS.893, ERR2221155.contigs.RAST.CDS.3113, ERR2221155.contigs.RAST.CDS.3403, ERR2221155.contigs.RAST.CDS.1861, ERR2221155.contigs.RAST.CDS.889, ERR2221155.contigs.RAST.CDS.1147, ERR2221155.contigs.RAST.CDS.2596, ERR2221155.contigs.RAST.CDS.1098, ERR2221155.contigs.RAST.CDS.1043, ERR2221155.contigs.RAST.CDS.3345, ERR2221155.contigs.RAST.CDS.3344, ERR2221155.contigs.RAST.CDS.3346, ERR2221155.contigs.RAST.CDS.3343, ERR2221155.contigs.RAST.CDS.1266, ERR2221155.contigs.RAST.CDS.1097, ERR2221155.contigs.RAST.CDS.2848, ERR2221155.contigs.RAST.CDS.3123, ERR2221155.contigs.RAST.CDS.886, ERR2221155.contigs.RAST.CDS.2110, ERR2221155.contigs.RAST.CDS.3051, ERR2221155.contigs.RAST.CDS.2983, ERR2221155.contigs.RAST.CDS.3231, ERR2221155.contigs.RAST.CDS.2600, ERR2221155.contigs.RAST.CDS.3233, ERR2221155.contigs.RAST.CDS.1877, ERR2221155.contigs.RAST.CDS.1231, ERR2221155.contigs.RAST.CDS.2369